Organism: Chondrus crispus
Source: MapMan bin assignment (Mercator4 X4, Ensembl Plants 39)

Genes assigned to this bin (1):
- CHC_T00002105001 (hypothetical protein)

MapMan bin: Solute transport > channels > COPT copper cation channel
Identifier: 24.3.12
Parent bin: Solute transport > channels
